# Enterococcus sp. DIV0008

Carbohydrate-active enzymes of this genome, by CAZy family (locus or protein name [GenBank protein]).
Taxonomy ID: 2774676
Lineage: cellular organisms; Bacteria; Bacillati; Bacillota; Bacilli; Lactobacillales; Enterococcaceae; Enterococcus; unclassified Enterococcus
Glycoside Hydrolases (GH) in 101 proteins; GlycosylTransferases (GT) in 31 proteins; Polysaccharide Lyases (PL) in 1 proteins; Carbohydrate Esterases (CE) in 6 proteins; Auxiliary Activitys (AA) in 1 proteins; Carbohydrate-Binding Modules (CBM) in 16 proteins

GH1
  IGI84_000067 [XUC79986.1]
  IGI84_000746 [XUC80658.1]
  IGI84_001989 [XUC81878.1]
  IGI84_001996 [XUC81885.1]
  IGI84_002968 [XUC82823.1]
  IGI84_001846 [XUC81736.1]
  IGI84_000218 [XUC80137.1]
  IGI84_002525 [XUC82410.1]
  IGI84_000879 [XUC80791.1]
  IGI84_000149 [XUC80068.1]
  IGI84_001951 [XUC81840.1]
  IGI84_002667 [XUC82552.1]
  IGI84_000153 [XUC80072.1]
  IGI84_002573 [XUC82458.1]
  IGI84_000072 [XUC79991.1]
  IGI84_002080 [XUC81969.1]
  IGI84_002663 [XUC82548.1]
  IGI84_000763 [XUC80675.1]
  IGI84_002149 [XUC82038.1]
  IGI84_000168 [XUC80087.1]
  IGI84_000544 [XUC80463.1]
  IGI84_002438 [XUC82323.1]
  IGI84_003006 [XUC82861.1]
  IGI84_000737 [XUC80649.1]
GH2
  IGI84_002605 [XUC82490.1]
  IGI84_003070 [XUC82925.1]
GH3
  IGI84_001992 [XUC81881.1]
  IGI84_000365 [XUC80284.1]
  IGI84_002668 [XUC82553.1]
  IGI84_001303 [XUC81197.1]
  IGI84_002106 [XUC81995.1]
GH4
  IGI84_001847 [XUC81737.1]
  IGI84_000548 [XUC80467.1]
  IGI84_002766 [XUC82650.1]
  IGI84_001311 [XUC81205.1]
GH13
  IGI84_001701 [XUC81591.1]
GH20
  IGI84_002675 [XUC82560.1]
  IGI84_002679 [XUC82564.1]
GH23
  IGI84_000960 [XUC80855.1]
GH27
  IGI84_000467 [XUC80386.1]
GH28
  IGI84_001329 [XUC81223.1]
GH29
  IGI84_002515 [XUC82400.1]
  IGI84_002673 [XUC82558.1]
  IGI84_000438 [XUC80357.1]
  IGI84_002677 [XUC82562.1]
GH31
  IGI84_002522 [XUC82407.1]
GH32
  IGI84_002198 [XUC82087.1]
  IGI84_003060 [XUC82915.1]
GH33
  IGI84_002941 [XUC82796.1]
GH35
  IGI84_000222 [XUC80141.1]
  IGI84_001825 [XUC81715.1]
GH36
  IGI84_002074 [XUC81963.1]
  IGI84_002170 [XUC82059.1]
GH38
  IGI84_002240 [XUC82129.1]
  IGI84_002669 [XUC82554.1]
  IGI84_002151 [XUC82040.1]
GH42
  IGI84_002131 [XUC82020.1]
  IGI84_002169 [XUC82058.1]
  IGI84_001826 [XUC81716.1]
  IGI84_000938 [XUC80833.1]
GH43
  IGI84_000464 [XUC80383.1]
  IGI84_002604 [XUC82489.1]
  IGI84_000466 [XUC80385.1]
  IGI84_000463 [XUC80382.1]
GH43+CBM91
  IGI84_001333 [XUC81227.1]
  IGI84_002521 [XUC82406.1]
  IGI84_002532 [XUC82417.1]
GH51
  IGI84_000465 [XUC80384.1]
  IGI84_000490 [XUC80409.1]
GH53+CBM61
  IGI84_002570 [XUC82455.1]
GH65
  IGI84_000043 [XUC79962.1]
  IGI84_002506 [XUC82391.1]
  IGI84_002771 [XUC82655.1]
  IGI84_002510 [XUC82395.1]
GH73
  IGI84_000337 [XUC80256.1]
  IGI84_001357 [XUC81250.1]
GH73+CBM50
  IGI84_002055 [XUC81944.1]
  IGI84_001541 [XUC81431.1]
  IGI84_000088 [XUC80007.1]
GH73+CBM50+CBM50+CBM50+CBM50+CBM50
  IGI84_002854 [XUC82738.1]
GH85+CBM32
  IGI84_000472 [XUC80391.1]
GH88
  IGI84_000221 [XUC80140.1]
  IGI84_000499 [XUC80418.1]
GH92
  IGI84_002154 [XUC82043.1]
GH94
  IGI84_000366 [XUC80285.1]
GH105
  IGI84_001328 [XUC81222.1]
GH106
  IGI84_002311 [XUC82199.1]
GH115
  IGI84_001640 [XUC81530.1]
GH123
  IGI84_001987 [XUC81876.1]
GH125
  IGI84_002152 [XUC82041.1]
GH127
  IGI84_000469 [XUC80388.1]
GH154
  IGI84_000493 [XUC80412.1]
  IGI84_000498 [XUC80417.1]
  IGI84_000219 [XUC80138.1]
GH170
  IGI84_001527 [XUC81417.1]
  IGI84_000401 [XUC80320.1]
  IGI84_001965 [XUC81854.1]
  IGI84_001148 [XUC81042.1]
GT2
  IGI84_002314 [XUC82202.1]
  IGI84_001070 [XUC80964.1]
  IGI84_002315 [XUC82203.1]
  IGI84_000744 [XUC80656.1]
  IGI84_000192 [XUC80111.1]
  IGI84_002040 [XUC81929.1]
  IGI84_000238 [XUC80157.1]
  IGI84_001084 [XUC80978.1]
  IGI84_002963 [XUC82818.1]
GT4
  IGI84_001791 [XUC81681.1]
  IGI84_002356 [XUC82242.1]
  IGI84_000586 [XUC80505.1]
  IGI84_002041 [XUC81930.1]
  IGI84_001790 [XUC81680.1]
GT5
  IGI84_001137 [XUC81031.1]
GT8
  IGI84_002920 [XUC82775.1]
GT26
  IGI84_001065 [XUC80959.1]
  IGI84_000583 [XUC80502.1]
GT28
  IGI84_000807 [XUC80719.1]
GT32
  IGI84_002419 [XUC82304.1]
GT35
  IGI84_001138 [XUC81032.1]
GT51
  IGI84_002845 [XUC82729.1]
  IGI84_001547 [XUC81437.1]
  IGI84_001873 [XUC81763.1]
GT113
  IGI84_002351 [XUC82237.1]
GT119
  IGI84_001477 [XUC81367.1]
  IGI84_001693 [XUC81583.1]
  IGI84_001478 [XUC81368.1]
  IGI84_002740 [XUC82625.1]
GT122
  IGI84_002039 [XUC81928.1]
GTnc
  IGI84_002038 [XUC81927.1]
PL33
  IGI84_000495 [XUC80414.1]
CE4
  IGI84_002026 [XUC81915.1]
  IGI84_003161 [XUC83005.1]
CE7
  IGI84_000363 [XUC80282.1]
CE8
  IGI84_001331 [XUC81225.1]
CE9
  IGI84_001348 [XUC81241.1]
CE12
  IGI84_001319 [XUC81213.1]
AA10+CBM12
  IGI84_003033 [XUC82888.1]
CBM34+GH13
  IGI84_002595 [XUC82480.1]
CBM48+GH13
  IGI84_000057 [XUC79976.1]
  IGI84_001134 [XUC81028.1]
CBM50
  IGI84_000976 [XUC80871.1]
  IGI84_000660 [XUC80573.1]
  IGI84_002496 [XUC82381.1]